MapMan bin: RNA biosynthesis > RNA polymerase II-dependent transcription > transcription co-activation > TAF module shared with SAGA/TFIId complexes
Species: Spirodela polyrhiza
Database: MapMan bin assignment (PLAZA 5.0)
Identifier: 15.3.4.1
Parent bin: RNA biosynthesis > RNA polymerase II-dependent transcription > transcription co-activation
Child terms with annotated genes: RNA biosynthesis > RNA polymerase II-dependent transcription > transcription co-activation > TAF module shared with SAGA/TFIId complexes > component TAF5 (1); RNA biosynthesis > RNA polymerase II-dependent transcription > transcription co-activation > TAF module shared with SAGA/TFIId complexes > component TAF6 (1); RNA biosynthesis > RNA polymerase II-dependent transcription > transcription co-activation > TAF module shared with SAGA/TFIId complexes > component TAF9 (1); RNA biosynthesis > RNA polymerase II-dependent transcription > transcription co-activation > TAF module shared with SAGA/TFIId complexes > component TAF10 (1); RNA biosynthesis > RNA polymerase II-dependent transcription > transcription co-activation > TAF module shared with SAGA/TFIId complexes > component TAF12 (2)

RNA biosynthesis > RNA polymerase II-dependent transcription > transcription co-activation > TAF module shared with SAGA/TFIId complexes > component TAF5 (1):
- Spipo12G0045000

RNA biosynthesis > RNA polymerase II-dependent transcription > transcription co-activation > TAF module shared with SAGA/TFIId complexes > component TAF6 (1):
Spipo6G0027700

RNA biosynthesis > RNA polymerase II-dependent transcription > transcription co-activation > TAF module shared with SAGA/TFIId complexes > component TAF9 (1):
- Spipo3G0087600

RNA biosynthesis > RNA polymerase II-dependent transcription > transcription co-activation > TAF module shared with SAGA/TFIId complexes > component TAF10 (1):
Spipo10G0041200

RNA biosynthesis > RNA polymerase II-dependent transcription > transcription co-activation > TAF module shared with SAGA/TFIId complexes > component TAF12 (2):
Spipo9G0035000, Spipo29G0026600
